Glycolysis/gluconeogenesis in Lactobacillus salivarius GJ 24
Subsystem of AGORA2 Lactobacillus salivarius GJ 24, a genome-scale metabolic model of Lactobacillus salivarius GJ 24, version 2.01. It holds 28 reactions and 50 genes.
Reactions are grouped by the subsystem they have in other AGORA2 strains.

1. alpha-D-Hexose 1-phosphate 1,6-phosphomutase (AHPPM)
   alpha-D-Hexose 1-phosphate <-> alpha-D-Hexose 6-phosphate  (cytoplasm)
   Genes: WP_034997796.1 or LSGJ_RS03725

2. alcohol dehydrogenase (ethanol) (ALCD2x), EC 1.1.1.1, 1.1.1.71
   Ethanol + Nicotinamide adenine dinucleotide <-> Acetaldehyde + proton + Nicotinamide adenine dinucleotide - reduced  (cytoplasm)
   Genes: LSGJ_RS09245 or LSGJ_RS01570 or LSGJ_RS08865 or LSGJ_RS09245 or LSGJ_RS01570 or LSGJ_RS08865

3. Enolase (ENO), EC 4.2.1.11
   D-Glycerate 2-phosphate <-> Water + Phosphoenolpyruvate  (cytoplasm)
   Genes: 1041521.3.826_3.peg

4. Pyruvate Kinase (PYK), EC 2.7.1.40
   ADP + proton + Phosphoenolpyruvate -> ATP + Pyruvate  (cytoplasm)
   Genes: 1041521.3.1097_36.peg

5. L-Lactate Dehydrogenase (LDH_L), EC 1.1.1.27
   L-lactate + Nicotinamide adenine dinucleotide <-> proton + Nicotinamide adenine dinucleotide - reduced + Pyruvate  (cytoplasm)
   Genes: PTA89_RS08135 or WP_003703196.1 or LSGJ_RS02060 or LSGJ_RS06310 or LSGJ_RS03110 or LSGJ_RS02060 or LSGJ_RS06310 or LSGJ_RS03110 or PTA89_RS08135 or WP_003703196.1

6. fructose-1-phosphate kinase (FRUK), EC 2.7.1.56
   ATP + D-Fructose 1-phosphate -> ADP + D-Fructose 1,6-bisphosphate + proton  (cytoplasm)
   Genes: ((LSGJ_RS00480 or WP_003707131.1) and unknown gene) or LSGJ_RS08170 or WP_003705756.1

7. Fructose-Bisphosphate Aldolase (FBA), EC 4.1.2.13
   D-Fructose 1,6-bisphosphate <-> Dihydroxyacetone phosphate + Glyceraldehyde 3-phosphate  (cytoplasm)
   Genes: 1041521.3.1547_5.peg

8. Triose-Phosphate Isomerase (TPI), EC 5.3.1.1
   Dihydroxyacetone phosphate <-> Glyceraldehyde 3-phosphate  (cytoplasm)
   Genes: 1041521.3.825_45.peg

9. Glyceraldehyde-3-Phosphate Dehydrogenase (GAPD), EC 1.2.1.12, 1.2.1.59
   Glyceraldehyde 3-phosphate + Nicotinamide adenine dinucleotide + hydrogenphosphate <-> 3-Phospho-D-glyceroyl phosphate + proton + Nicotinamide adenine dinucleotide - reduced  (cytoplasm)
   Genes: 1041521.3.823_11.peg

10. Acylphosphatase (ACYP), EC 3.6.1.7
   3-Phospho-D-glyceroyl phosphate + Water -> 3-Phospho-D-glycerate + proton + hydrogenphosphate  (cytoplasm)
   Genes: LSGJ_RS06930

11. Phosphoglycerate Kinase (PGK), EC 2.7.2.3
   3-Phospho-D-glycerate + ATP <-> 3-Phospho-D-glyceroyl phosphate + ADP  (cytoplasm)
   Genes: 1041521.3.824_30.peg

12. Diphosphoglyceromutase (DPGM), EC 5.4.2.4
   3-Phospho-D-glyceroyl phosphate <-> 2,3-bisphosphonato-D-glycerate(5-) + proton  (cytoplasm)
   Genes: LSGJ_RS04190

13. D-Glyceraldehyde-3-phosphate:NADP+ oxidoreductase(phosphorylating) (GAPD_NADP), EC 1.2.1.13, 1.2.1.59
   Glyceraldehyde 3-phosphate + Nicotinamide adenine dinucleotide phosphate + hydrogenphosphate <-> 3-Phospho-D-glyceroyl phosphate + proton + Nicotinamide adenine dinucleotide phosphate - reduced  (cytoplasm)
   Genes: 1041521.3.705_12.peg

14. Phosphoglycerate Mutase (PGM), EC 5.4.2.1, 5.4.2.11, 5.4.2.12
   D-Glycerate 2-phosphate <-> 3-Phospho-D-glycerate  (cytoplasm)
   Genes: 1041521.3.476_33.peg or 1041521.3.490_33.peg or 1041521.3.750_33.peg

15. Fructose-Bisphosphatase (FBP), EC 3.1.3.11
   D-Fructose 1,6-bisphosphate + Water -> D-Fructose 6-phosphate + hydrogenphosphate  (cytoplasm)
   Genes: 1041521.3.1714_9.peg

16. beta-D-Glucose 6-phosphate ketol-isomerase (G6PI3), EC 5.3.1.9
   beta-D-glucose 6-phosphate <-> D-Fructose 6-phosphate  (cytoplasm)
   Genes: LSGJ_RS07595 or PTA89_RS02655

17. Phosphofructokinase (PFK), EC 2.7.1.11
   ATP + D-Fructose 6-phosphate -> ADP + D-Fructose 1,6-bisphosphate + proton  (cytoplasm)
   Genes: 1041521.3.1098_22.peg

18. Glucose-6-Phosphate Isomerase (PGI), EC 5.3.1.9
   D-Glucose 6-phosphate <-> D-Fructose 6-phosphate  (cytoplasm)
   Genes: 1041521.3.1495_27.peg

19. aldose 1-epimerase (glucose), reversible (GALM1r), EC 5.1.3.3
   beta D-glucose <-> D-glucose  (cytoplasm)
   Genes: LSGJ_RS03715 or LSGJ_RS02525

20. Hexokinase (D-Glucose:ATP) (HEX1), EC 2.7.1.1, 2.7.1.2
   ATP + D-glucose -> ADP + D-Glucose 6-phosphate + proton  (cytoplasm)
   Genes: LSGJ_RS06800 or WP_003708616.1 or PTA89_RS03105

21. alpha-D-Glucose 6-phosphate ketol-isomerase (G6PI), EC 5.3.1.9
   D-Glucose 6-phosphate <-> beta-D-glucose 6-phosphate  (cytoplasm)
   Genes: PTA89_RS02655 or LSGJ_RS07595

22. phosphoglucomutase (PGMT2), EC 5.4.2.2
   beta D-Glucose 1-phosphate <-> beta-D-glucose 6-phosphate  (cytoplasm)
   Genes: WP_034997796.1 or LSGJ_RS03725 or WP_034997796.1 or LSGJ_RS03725

23. Phosphoglucomutase (PGMT), EC 5.4.2.2, 5.4.2.5, 5.4.2.8
   D-Glucose 1-phosphate <-> D-Glucose 6-phosphate  (cytoplasm)
   Genes: WP_003706547.1 or LSGJ_RS03725 or WP_034997796.1

24. glucose-1-phosphate adenylyltransferase (GLGC), EC 2.7.7.27
   ATP + D-Glucose 1-phosphate + proton -> ADP alpha-D-glucoside(2-) + Diphosphate  (cytoplasm)
   Genes: (WP_003705177.1 or LSGJ_RS03650) and LSGJ_RS03655

25. ATPD-glucose 6-phosphotransferase (HEXb), EC 2.7.1.1
   ATP + beta D-glucose -> ADP + beta-D-glucose 6-phosphate + proton  (cytoplasm)
   Genes: LSGJ_RS06800 or WP_003708616.1 or PTA89_RS03105

26. pyruvate dehydrogenase (dihydrolipoamide) reversible (PDHbr), EC 2.3.1.12
   S-Acetyldihydrolipoamide + Coenzyme A <-> Acetyl-CoA + dihydrolipoamide  (cytoplasm)
   Genes: LSGJ_RS00525

27. pyruvate dehydrogenase (dihydrolipoamide dehydrogenase) (PDHc), EC 1.8.1.4
   dihydrolipoamide + Nicotinamide adenine dinucleotide -> proton + lipoamide + Nicotinamide adenine dinucleotide - reduced  (cytoplasm)
   Genes: LSGJ_RS00520 or LSGJ_RS03480

28. Phosphofructokinase (PFK_2), EC 2.7.1.11
   ATP + D-Tagatose 6-phosphate -> ADP + proton + D-Tagatose 1,6-biphosphate  (cytoplasm)
   Genes: (unknown gene and (LSGJ_RS00480 or WP_003707131.1)) or LSGJ_RS05600 or pfkA or LSGJ_RS01835 or WP_003699820.1 or LSGJ_RS06975 or PTA89_RS08375 or WP_003707039.1 or LSGJ_RS08170 or WP_003705756.1

Genes: LSGJ_RS06930, WP_034997796.1, LSGJ_RS03725, LSGJ_RS09245, LSGJ_RS01570, LSGJ_RS08865, LSGJ_RS04190, 1041521.3.826_3.peg, 1041521.3.1547_5.peg, 1041521.3.1714_9.peg, LSGJ_RS00480, WP_003707131.1, LSGJ_RS08170, WP_003705756.1, PTA89_RS02655, LSGJ_RS07595, LSGJ_RS03715, LSGJ_RS02525, 1041521.3.823_11.peg, 1041521.3.705_12.peg, WP_003705177.1, LSGJ_RS03650, LSGJ_RS03655, LSGJ_RS06800, WP_003708616.1, PTA89_RS03105, PTA89_RS08135, WP_003703196.1, LSGJ_RS02060, LSGJ_RS06310, LSGJ_RS03110, LSGJ_RS00525, LSGJ_RS00520, LSGJ_RS03480, 1041521.3.1098_22.peg, LSGJ_RS05600, pfkA, LSGJ_RS01835, WP_003699820.1, LSGJ_RS06975, PTA89_RS08375, WP_003707039.1, 1041521.3.1495_27.peg, 1041521.3.824_30.peg, 1041521.3.476_33.peg, 1041521.3.490_33.peg, 1041521.3.750_33.peg, WP_003706547.1, 1041521.3.1097_36.peg, 1041521.3.825_45.peg